Butanoate metabolism - Cobetia marina
KEGG pathway cmai00650
Organism: Cobetia marina (Prokaryotes > Bacteria > other Gammaproteobacteria > Cobetia)
Genes are placed on KEGG's reference pathway by orthology. The organism may not use every step.
Class: Metabolism > Carbohydrate metabolism

## GABA (gamma-Aminobutyrate) shunt (module M00027, partly present)
(1) L-Glutamate => 4-Aminobutanoate. Reaction R00261. No gene is listed for this step.
(2) 4-Aminobutanoate <=> Succinate semialdehyde. 4-Aminobutanoate + 2-Oxoglutarate <=> Succinate semialdehyde + L-Glutamate (R01648, EC 2.6.1.19). Catalysed by 4-aminobutyrate aminotransferase / (S)-3-amino-2-methylpropionate transaminase / 5-aminovalerate transaminase: BFX80_08380.
(3) Succinate semialdehyde => Succinate. Succinate semialdehyde + NAD+ + H2O <=> Succinate + NADH + H+ (R00713, EC 1.2.1.16). Catalysed by succinate-semialdehyde dehydrogenase / glutarate-semialdehyde dehydrogenase: gabD (BFX80_08385), BFX80_07830, gabD (BFX80_13145). Alternatively: Succinate semialdehyde + NADP+ + H2O <=> Succinate + NADPH + H+ (R00714, EC 1.2.1.16, 1.2.1.79). Catalysed by succinate-semialdehyde dehydrogenase / glutarate-semialdehyde dehydrogenase: gabD, BFX80_07830.

## Ketone body biosynthesis, acetyl-CoA => acetoacetate/3-hydroxybutyrate/acetone (module M00088, partly present)
(1) Acetyl-CoA <=> Acetoacetyl-CoA. 2 Acetyl-CoA <=> CoA + Acetoacetyl-CoA (R00238, EC 2.3.1.9). Catalysed by acetyl-CoA C-acetyltransferase: BFX80_14370, BFX80_16410.
(2) Acetoacetyl-CoA + Acetyl-CoA => (S)-3-Hydroxy-3-methylglutaryl-CoA. Reaction R01978. No gene is listed for this step.
(3) (S)-3-Hydroxy-3-methylglutaryl-CoA => Acetoacetate + Acetyl-CoA. (S)-3-Hydroxy-3-methylglutaryl-CoA <=> Acetyl-CoA + Acetoacetate (R01360, EC 4.1.3.4). Catalysed by hydroxymethylglutaryl-CoA lyase: BFX80_04655.
(4) Acetoacetate <=> (R)-3-Hydroxybutanoate. (R)-3-Hydroxybutanoate + NAD+ <=> Acetoacetate + NADH + H+ (R01361, EC 1.1.1.30). Catalysed by 3-hydroxybutyrate dehydrogenase: BFX80_07905.
(5) From the product of step 3: Acetoacetate => Acetone. Reaction R01366. No gene is listed for this step.

## Further reactions
- Acetoacetate <=> Acetoacetyl-CoA. Succinyl-CoA + Acetoacetate <=> Succinate + Acetoacetyl-CoA (R00410, EC 2.8.3.5). Catalysed by 3-oxoacid CoA-transferase subunit A: BFX80_11345; 3-oxoacid CoA-transferase subunit B: BFX80_11350.
- Succinate <=> Fumarate. Quinone + Succinate <=> Hydroquinone + Fumarate (R02164, EC 1.3.5.1). Catalysed by succinate dehydrogenase flavoprotein subunit: BFX80_14590; succinate dehydrogenase iron-sulfur subunit: BFX80_14585; succinate dehydrogenase cytochrome b subunit: BFX80_14600; succinate dehydrogenase membrane anchor subunit: BFX80_14595.
- Pyruvate => (S)-2-Acetolactate. (S)-2-Acetolactate + CO2 <=> 2 Pyruvate (R00226, EC 2.2.1.6). Catalysed by acetolactate synthase I/II/III large subunit: BFX80_08190, BFX80_08275, BFX80_01025; acetolactate synthase I/III small subunit: BFX80_01030.
- (R)-Acetoin <=> (R,R)-Butane-2,3-diol. (R,R)-Butane-2,3-diol + NAD+ <=> (R)-Acetoin + NADH + H+ (R02946, EC 1.1.1.4). Catalysed by meso-butanediol dehydrogenase / (S,S)-butanediol dehydrogenase / diacetyl reductase: BFX80_11005.
- Diacetyl => (R)-Acetoin. (R)-Acetoin + NAD+ <=> Diacetyl + NADH + H+ (R02855, EC 1.1.1.303). Catalysed by meso-butanediol dehydrogenase / (S,S)-butanediol dehydrogenase / diacetyl reductase: BFX80_11005.
- Diacetyl => (S)-Acetoin. Diacetyl + NADH + H+ <=> (S)-Acetoin + NAD+ (R09078, EC 1.1.1.304). Catalysed by meso-butanediol dehydrogenase / (S,S)-butanediol dehydrogenase / diacetyl reductase: BFX80_11005.
- (S)-Acetoin <=> (S,S)-Butane-2,3-diol. (S,S)-Butane-2,3-diol + NAD+ <=> (S)-Acetoin + NADH + H+ (R03707, EC 1.1.1.76). Catalysed by meso-butanediol dehydrogenase / (S,S)-butanediol dehydrogenase / diacetyl reductase: BFX80_11005.
- Crotonoyl-CoA => Butanoyl-CoA. Butanoyl-CoA + NAD+ <=> Crotonoyl-CoA + NADH + H+ (R01171, EC 1.3.1.44). Catalysed by enoyl-[acyl-carrier protein] reductase / trans-2-enoyl-CoA reductase (NAD+): BFX80_02885.
- Crotonoyl-CoA <=> (S)-3-Hydroxybutanoyl-CoA. (S)-3-Hydroxybutanoyl-CoA <=> Crotonoyl-CoA + H2O (R03026, EC 4.2.1.17). Catalysed by 3-hydroxyacyl-CoA dehydrogenase / enoyl-CoA hydratase / 3-hydroxybutyryl-CoA epimerase / enoyl-CoA isomerase: BFX80_14165.
- (S)-3-Hydroxybutanoyl-CoA <=> Acetoacetyl-CoA. (S)-3-Hydroxybutanoyl-CoA + NAD+ <=> Acetoacetyl-CoA + NADH + H+ (R01975, EC 1.1.1.35). Catalysed by 3-hydroxyacyl-CoA dehydrogenase / enoyl-CoA hydratase / 3-hydroxybutyryl-CoA epimerase / enoyl-CoA isomerase: BFX80_14165.
- (S)-3-Hydroxybutanoyl-CoA <=> (R)-3-Hydroxybutanoyl-CoA (R03276, EC 5.1.2.3). Catalysed by 3-hydroxyacyl-CoA dehydrogenase / enoyl-CoA hydratase / 3-hydroxybutyryl-CoA epimerase / enoyl-CoA isomerase: BFX80_14165.
- (R)-3-Hydroxybutanoyl-CoA <=> Acetoacetyl-CoA. (R)-3-Hydroxybutanoyl-CoA + NADP+ <=> Acetoacetyl-CoA + NADPH + H+ (R01977, EC 1.1.1.36). Catalysed by acetoacetyl-CoA reductase: BFX80_01220.
- (R)-3-Hydroxybutanoyl-CoA <=> Poly-beta-hydroxybutyrate. n (R)-3-Hydroxybutanoyl-CoA <=> Poly-beta-hydroxybutyrate + n CoA (R04254, EC 2.3.1.304). Catalysed by poly[(R)-3-hydroxyalkanoate] polymerase subunit PhaC: BFX80_07630, BFX80_12110.
- Glutaconyl-1-CoA => Crotonoyl-CoA. Glutaconyl-1-CoA <=> Crotonoyl-CoA + CO2 (R03028, EC 1.3.8.6, 7.2.4.5). Catalysed by carboxybiotin decarboxylase: BFX80_01990.
- meso-2,3-Butanediol <=> (R)-Acetoin. meso-2,3-Butanediol + NAD+ <=> (R)-Acetoin + NADH + H+ (R10505, EC 1.1.1.-). Catalysed by meso-butanediol dehydrogenase / (S,S)-butanediol dehydrogenase / diacetyl reductase: BFX80_11005.

## Compounds on the reference map, across all species
Pyruvate; Acetyl-CoA; L-Glutamate; 2-Oxoglutarate; Succinate; Succinyl-CoA; Fumarate; Methanol; Butanoyl-CoA; Acetoacetate; Acetone; Succinate semialdehyde; Butanoic acid; Acetoacetyl-CoA; 4-Aminobutanoate; (S)-3-Hydroxy-3-methylglutaryl-CoA; (R)-Malate; Diacetyl; (R)-Acetoin; Crotonoyl-CoA; 4-Hydroxybutanoic acid; (R)-3-Hydroxybutanoate; (S)-3-Hydroxybutanoyl-CoA; Maleic acid; Butanal; (S)-Acetoin; Propan-2-ol; Vinylacetyl-CoA; Glutaconyl-1-CoA; Butanoylphosphate; 2-Hydroxyglutarate; (R,R)-Butane-2,3-diol; (S,S)-Butane-2,3-diol; 2-Hydroxyglutaryl-CoA; (R)-3-Hydroxybutanoyl-CoA; (R)-3-((R)-3-Hydroxybutanoyloxy)butanoate; (S)-2-Acetolactate; 1-Butanol; Poly-beta-hydroxybutyrate; 3-Butynoate; 3-Butyn-1-al; 3-Butyn-1-ol; 4-Hydroxybutyryl-CoA; Methyl acetate; meso-2,3-Butanediol; Propane; Butane

## Related pathways
- Glycolysis / Gluconeogenesis; Citrate cycle (TCA cycle); Alanine, aspartate and glutamate metabolism; Arginine and proline metabolism; Pyruvate metabolism; Vitamin B6 metabolism
